Cationic antimicrobial peptide (CAMP) resistance - Corynebacterium uberis
KEGG pathway cuw01503
Organism: Corynebacterium uberis (Prokaryotes > Bacteria > Actinomycetota > Corynebacterium)
The steps and any description are KEGG's general ones. This genome's genes are matched to them by orthology.
Only part of this genome's gene assignments is listed here.
Class: Human Diseases > Drug resistance: antimicrobial

Genes:
- LH390_11485: N-acetylmuramoyl-L-alanine amidase [K01448; EC 3.5.1.28]
- LH390_00135: peptidylprolyl isomerase [K03767; EC 5.2.1.8]
